One subsystem of EMBL GEMs Loktanella atrilutea DSM 29326, a genome-scale metabolic model of Loktanella atrilutea DSM 29326: 11 reactions and 9 genes.
The model file names no subsystems; reactions are grouped by the subsystem or pathway that their identifiers have in BiGG, VMH, KEGG or MetaCyc, so a group may be only a fragment of its pathway.

1. 3-deoxy -D-manno-octulosonic -acid 8-phosphate synthase, EC 2.5.1.55
   D-Arabinose 5-phosphate + H2O + Phosphoenolpyruvate -> 3-Deoxy-D-manno-octulosonate 8-phosphate + Phosphate  (cytosol)
   Genes: WP_072858849.1

2. 3-deoxy-manno-octulosonate-8-phosphatase, EC 3.1.3.45
   H2O + 3-Deoxy-D-manno-octulosonate 8-phosphate -> 3-Deoxy-D-manno-2-octulosonate + Phosphate  (cytosol)

3. 3-deoxy-manno-octulosonate cytidylyltransferase, EC 2.7.7.38
   CTP + 3-Deoxy-D-manno-2-octulosonate -> CMP-3-deoxy-D-manno-octulosonate + Diphosphate  (cytosol)
   Genes: WP_072856798.1

4. 3-deoxy-D-manno-octulosonic acid transferase, EC 2.4.99.12
   CMP-3-deoxy-D-manno-octulosonate + 2,3,2'3'-Tetrakis(beta-hydroxymyristoyl)-D-glucosaminyl-1,6-beta-D-glucosamine 1,4'-bisphosphate -> CMP + H+ + KDO-lipid IV(A)  (cytosol)
   Genes: WP_084114014.1

5. 3-deoxy-D-manno-octulosonic acid transferase, EC 2.4.99.13
   CMP-3-deoxy-D-manno-octulosonate + KDO-lipid IV(A) -> CMP + H+ + KDO(2)-lipid IV(A)  (cytosol)
   Genes: WP_084114014.1

6. UDP-N-acetylglucosamine acyltransferase, EC 2.3.1.129
   (R)-3-Hydroxytetradecanoyl-[acyl-carrier protein] + UDP-N-acetyl-D-glucosamine <-> Acyl carrier protein + UDP-3-O-(3-hydroxytetradecanoyl)-N-acetylglucosamine  (cytosol)
   Genes: WP_072855537.1 or (WP_072855537.1 and WP_072855628.1)

7. UDP-3-O-acetylglucosamine deacetylase, EC 3.5.1.108
   H2O + UDP-3-O-(3-hydroxytetradecanoyl)-N-acetylglucosamine -> Acetate + UDP-3-O-(3-hydroxytetradecanoyl)-D-glucosamine  (cytosol)
   Genes: WP_072857594.1

8. UDP-3-O-(3-hydroxymyristoyl)glucosamine acyltransferase, EC 2.3.1.191
   (R)-3-Hydroxytetradecanoyl-[acyl-carrier protein] + UDP-3-O-(3-hydroxytetradecanoyl)-D-glucosamine -> Acyl carrier protein + H+ + UDP-2,3-bis(3-hydroxytetradecanoyl)glucosamine  (cytosol)
   Genes: WP_072855513.1

9. Lipid A disaccaride synthase, EC 2.4.1.182
   2,3-Bis(3-hydroxytetradecanoyl)-beta-D-glucosaminyl 1-phosphate + UDP-2,3-bis(3-hydroxytetradecanoyl)glucosamine -> H+ + Lipid A Disaccharide + UDP  (cytosol)
   Genes: WP_072855539.1

10. Tetraacyldisaccharide 4'kinase, EC 2.7.1.130
   ATP + Lipid A Disaccharide -> ADP + H+ + 2,3,2'3'-Tetrakis(beta-hydroxymyristoyl)-D-glucosaminyl-1,6-beta-D-glucosamine 1,4'-bisphosphate  (cytosol)
   Genes: WP_072856989.1

11. UDP-sugar hydrolase, EC 3.6.1.54
   H2O + UDP-2,3-bis(3-hydroxytetradecanoyl)glucosamine -> 2 H+ + 2,3-Bis(3-hydroxytetradecanoyl)-beta-D-glucosaminyl 1-phosphate + UMP  (cytosol)

Subsystem: Lipopolysaccharide Biosynthesis / Recycling